Organism: Arachis ipaensis

Inferred computationally, by protein orthology, from the curated rice pathway; names of forms and residue numbers follow that pathway's proteins.

Steps (the source gives no order; links and order are inferred where one step's product is used by another):

Step 1. Expression of ELF3 (ABA-independent)
Outputs: Homologues of ELF3
Takes place in: nucleoplasm
Where:
  Homologues of ELF3 = any of Araip.JYL2X, Araip.72X39
Next: step 2

Step 2. Expression of PRR37 (ABA-independent)
Outputs: Araip.7Y47H
Takes place in: nucleoplasm
Inhibitors (-): Mild drought [cytosol] | Homologues of ELF3
Next: step 4, step 5

Step 3. Expression of OsGI (ABA-independent)
Outputs: Homologues of OsGI
Takes place in: nucleoplasm
Positive regulators: Mild drought [cytosol]
Where:
  Homologues of OsGI = any of Araip.WW4C8, Araip.8R33D
Next: step 4, step 5

Step 4. Expression of Ehd1 (ABA-independent)
Outputs: Homologues of Ehd1
Takes place in: nucleoplasm
Positive regulators: Homologues of OsGI
Inhibitors (-): Araip.7Y47H
Where:
  Homologues of Ehd1 = any of Araip.HD5TK, Araip.ARS4V
Next: step 6

Step 5. Expression of Hd1 (ABA-independent)
Outputs: Homologues of Hd1
Takes place in: nucleoplasm
Positive regulators: Araip.7Y47H
Inhibitors (-): Homologues of OsGI
Where:
  Homologues of Hd1 = any of Araip.0L5SE, Araip.VYF9M, Araip.35AW1, Araip.PEC40, Araip.E4G9U
Next: step 6

Step 6. Expression of florigens (ABA-independent)
Outputs: Homologues of Hd3a
Takes place in: nucleoplasm
Positive regulators: Homologues of Ehd1
Inhibitors (-): Homologues of Hd1
Where:
  Homologues of Hd3a = any of Araip.U9HL1, Araip.T1SIZ, Araip.WWI38, Araip.VEP8T, Araip.PC28F, Araip.YA5YU

Participating genes (18): Araip.0L5SE, Araip.35AW1, Araip.72X39, Araip.7Y47H, Araip.8R33D, Araip.ARS4V, Araip.E4G9U, Araip.HD5TK, Araip.JYL2X, Araip.PC28F, Araip.PEC40, Araip.T1SIZ, Araip.U9HL1, Araip.VEP8T, Araip.VYF9M, Araip.WW4C8, Araip.WWI38, Araip.YA5YU

Name of the pathway: Drought escape (DE) via ABA-independent pathway
Plant Reactome R-AIP-9928946

Part of: Mild drought